spermine and spermidine degradation III

Organism: Citrullus lanatus subsp. vulgaris cv. Charleston Gray
Source: WatermelonCyc enzyme list, placed on PMN pathways by enzyme name (computationally predicted pathway/genome database)

Reactions in order:
1. spermine + dioxygen + H2O => spermidine + 3-aminopropanal + hydrogen peroxide (EC 1.5.3.17, 1.5.3.16; RXN-9015)
   enzyme: spermine oxidase, encoded by CLCG11G001760, CLCG11G016630, CLCG11G018400, CLCG07G010820, CLCG08G007730, CLCG08G014460, CLCG09G003930
2. spermidine + dioxygen + H2O => putrescine + 3-aminopropanal + hydrogen peroxide (EC 1.5.3.17; RXN-12089)
   enzyme: spermidine oxidase, encoded by CLCG11G001760, CLCG11G016630, CLCG11G018400, CLCG07G010820, CLCG08G007730, CLCG08G014460, CLCG09G003930

Genes (7): CLCG11G001760, CLCG11G016630, CLCG11G018400, CLCG07G010820, CLCG08G007730, CLCG08G014460, CLCG09G003930

Identifier: PWY-6441
Synonyms: polyamine degradation III
Pathway class: Spermine and Spermidine Degradation
Evidence in the reference record: computational

Summary (from the reference record of this pathway):
General Background Polyamines are widespread in both prokaryotes and eukaryotes, with spermine, spermidine, and putrescine being the most abundant ones. Polyamines play important roles in cell growth and differentiation, in responses to abiotic stress such as potassium deficiency, osmotic shock, drought and salt stress, and in plant-pathogen interactions. In plants, polyamines can be degraded via two routes, the so-called terminal catabolic pathway and the back-conversion pathway. In both cases, H2O2 was produced as a by-product. In the terminal catabolic pathway, plant apoplastic polyamine oxidases (PAOs) oxidize spermine and spermidine to 1,3-diaminopropane, H2O2 and the corresponding aminoaldehydes. These compounds cannot be converted directly to other polyamines. Therefore, this route is referred to as the terminal catabolic pathway [PMID 16406305]. In the back-conversion pathway, polyamines are interconverted. The peroxisome-localized PAOs oxidize spermine to spermidine, and consequently oxidize spermidine to putrescine [PMID 18583528]. Putrescine can be further degraded by putrescine oxidase (see putrescine degradation IV). About This Pathway In the back-conversion pathway, unlike in mammals where acetyl-derivatives of spermine and spemidine are the best substrates of PAOs, the plant PAOs characterized so far act much better on spermine and/or spermidine than their acetyl-derivatives [PMID 18583528, 18703589, 16778015].
